# Porphyrin metabolism - Bergeyella porcorum
KEGG pathway bpor00860
Organism: Bergeyella porcorum (Prokaryotes > Bacteria > Bacteroidota > Bergeyella)
Projected from a reference pathway through KEGG orthologs, so not all of it need apply to this organism.
Class: Metabolism > Metabolism of cofactors and vitamins

Heme biosynthesis, plants and bacteria, glutamate => heme (module M00121, partly present):
Step 1: L-Glutamate => L-Glutamyl-tRNA(Glu). tRNA(Glu) + L-Glutamate + ATP <=> L-Glutamyl-tRNA(Glu) + Diphosphate + AMP (R05578, EC 6.1.1.17). Catalysed by glutamyl-tRNA synthetase: gltX (BPO_0977).
Step 2: L-Glutamyl-tRNA(Glu) => (S)-4-Amino-5-oxopentanoate. L-Glutamyl-tRNA(Glu) + NADPH + H+ <=> (S)-4-Amino-5-oxopentanoate + tRNA(Glu) + NADP+ (R04109, EC 1.2.1.70). Catalysed by glutamyl-tRNA reductase: hemA (BPO_1352).
Step 3: (S)-4-Amino-5-oxopentanoate => 5-Aminolevulinate. 5-Aminolevulinate <=> (S)-4-Amino-5-oxopentanoate (R02272, EC 5.4.3.8). Catalysed by glutamate-1-semialdehyde 2,1-aminomutase: hemL (BPO_0517).
Step 4: 5-Aminolevulinate => Porphobilinogen. 2 5-Aminolevulinate <=> Porphobilinogen + 2 H2O (R00036, EC 4.2.1.24). Catalysed by porphobilinogen synthase: hemB (BPO_2398).
Step 5: Porphobilinogen => Hydroxymethylbilane. Reaction R00084. No gene is listed for this step.
Step 6: Hydroxymethylbilane => Uroporphyrinogen III. Hydroxymethylbilane <=> Uroporphyrinogen III + H2O (R03165, EC 4.2.1.75). Catalysed by uroporphyrinogen-III synthase: hemD (BPO_1546).
Step 7: Uroporphyrinogen III => Coproporphyrinogen III. Reaction R03197. No gene is listed for this step.
Step 8: Coproporphyrinogen III => Protoporphyrinogen IX. Coproporphyrinogen III + 2 S-Adenosyl-L-methionine <=> Protoporphyrinogen IX + 2 CO2 + 2 L-Methionine + 2 5'-Deoxyadenosine (R06895, EC 1.3.98.3). Catalysed by oxygen-independent coproporphyrinogen III oxidase: BPO_0112.
Step 9: Protoporphyrinogen IX => Protoporphyrin. Protoporphyrinogen IX + 3 Acceptor <=> Protoporphyrin + 3 Reduced acceptor (R12605, EC 1.3.99.-). Catalysed by protoporphyrinogen IX oxidase: BPO_0500.
Step 10: Protoporphyrin => Heme. Protoporphyrin + Fe2+ <=> Heme + 2 H+ (R00310, EC 4.98.1.1). Catalysed by protoporphyrin/coproporphyrin ferrochelatase: hemH (BPO_2016).

Further reactions:
Cob(II)yrinate a,c diamide => Adenosyl cobyrinate a,c diamide. 2 ATP + 2 Cob(II)yrinate a,c diamide + [Reduced NADPH---hemoprotein reductase] <=> 2 Triphosphate + 2 Adenosyl cobyrinate a,c diamide + [Oxidized NADPH---hemoprotein reductase] (R12184, EC 2.5.1.17). Catalysed by cob(I)alamin adenosyltransferase: pduO (BPO_2403).
Coproporphyrin III => Fe-coproporphyrin III. Fe-coproporphyrin III + 2 H+ <=> Coproporphyrin III + Fe2+ (R11329, EC 4.99.1.9). Catalysed by protoporphyrin/coproporphyrin ferrochelatase: hemH.
Cob(I)yrinate a,c diamide => Adenosyl cobyrinate a,c diamide. Cob(I)yrinate a,c diamide + ATP <=> Adenosyl cobyrinate a,c diamide + Triphosphate (R05220, EC 2.5.1.17). Catalysed by cob(I)alamin adenosyltransferase: pduO.
Cob(I)alamin => Cobamide coenzyme. ATP + Cob(I)alamin <=> Triphosphate + Cobamide coenzyme (R01492, EC 2.5.1.17). Catalysed by cob(I)alamin adenosyltransferase: pduO.
Cobinamide => Adenosyl cobinamide. ATP + Cobinamide <=> Triphosphate + Adenosyl cobinamide (R07268, EC 2.5.1.17). Catalysed by cob(I)alamin adenosyltransferase: pduO.
